Klebsiella pneumoniae NCTC9170
==============================

Carbohydrate-active enzymes of this genome, by CAZy family (locus or protein name [GenBank protein]).
Taxonomy ID: 573
Lineage: cellular organisms; Bacteria; Pseudomonadati; Pseudomonadota; Gammaproteobacteria; Enterobacterales; Enterobacteriaceae; Klebsiella; complex; Klebsiella pneumoniae
Glycoside Hydrolases (GH) in 65 proteins; GlycosylTransferases (GT) in 45 proteins; Polysaccharide Lyases (PL) in 1 proteins; Carbohydrate Esterases (CE) in 5 proteins; Carbohydrate-Binding Modules (CBM) in 12 proteins

GH1 (9): NCTC9170_00568 (Bglh_2) [VTO30974.1]; NCTC9170_00842 (Bgla_3) [VTO31236.1]; NCTC9170_00102 (Bglh_1) [VTO30539.1]; NCTC9170_00754 (Gmud_2) [VTO31150.1]; NCTC9170_03208 (Bgla_4) [VTO33471.1]; NCTC9170_04315 (BglC) [VTO34556.1]; NCTC9170_00378 (Bgla_2) (fragment) [VTO30803.1]; NCTC9170_00585 (Gmud_1) [VTO30991.1]; NCTC9170_00377 (Bgla_1) (fragment) [VTO30802.1]
GH2 (2): NCTC9170_03742 (CsxA) [VTO33990.1]; NCTC9170_03990 (LacZ) [VTO34235.1]
GH3 (2): NCTC9170_03470 (NagZ) [VTO33724.1]; NCTC9170_00094 (BglX) [VTO30531.1]
GH4 (5): NCTC9170_01510 (PagL) [VTO31877.1]; NCTC9170_01986 (MelA) [VTO32306.1]; NCTC9170_03595 (ChbF) [VTO33848.1]; NCTC9170_04071 (MalH) [VTO34316.1]; NCTC9170_01581 (AglB) [VTO31946.1]
GH5+CBM35 (1): NCTC9170_00586 [VTO30992.1]
GH8 (2): NCTC9170_01375 (BcsZ) [VTO31747.1]; NCTC9170_01383 [VTO31755.1]
GH13 (4): NCTC9170_04848 (AmyS) [VTO35069.1]; NCTC9170_02127 (Trea_1) [VTO32442.1]; NCTC9170_01430 (MalS) [VTO31797.1]; NCTC9170_04190 (TreS) [VTO34433.1]
GH18 (1): NCTC9170_03561 (Chia1) [VTO33814.1]
GH19 (1): NCTC9170_00290 [VTO30725.1]
GH23 (5): NCTC9170_02322 (SlT) [VTO32626.1]; NCTC9170_01928 (Mltf_2) [VTO32250.1]; NCTC9170_00910 (Emta_1) [VTO31303.1]; NCTC9170_04726 (Emta_2) [VTO34954.1]; NCTC9170_00435 (Mltf_1) [VTO30856.1]
GH23+CBM50+CBM50 (1): NCTC9170_02563 (MltD) [VTO32853.1]
GH24 (1): NCTC9170_04657 [VTO34886.1]
GH31 (2): NCTC9170_03213 (Yici_2) [VTO33476.1]; NCTC9170_01512 (Yici_1) [VTO31879.1]
GH32 (2): NCTC9170_02857 (ScrB) [VTO33139.1]; NCTC9170_00766 (SacA) [VTO31162.1]
GH33 (1): NCTC9170_04013 [VTO34258.1]
GH36 (1): NCTC9170_01685 (RafA) [VTO32040.1]
GH37 (2): NCTC9170_01363 (TreF) [VTO31735.1]; NCTC9170_04722 (Trea_3) [VTO34950.1]
GH39 (2): NCTC9170_00017 (fragment) [VTO30459.1]; NCTC9170_04938 (fragment) [VTO35151.1]
GH42 (2): NCTC9170_02089 (BgaA) [VTO32405.1]; NCTC9170_02760 (BglY) [VTO33046.1]
GH43 (1): NCTC9170_02448 [VTO32747.1]
GH43+CBM91 (1): NCTC9170_02180 (XynB) [VTO32492.1]
GH53 (1): NCTC9170_02759 (GanB) [VTO33045.1]
GH77 (1): NCTC9170_01282 (MalQ) [VTO31656.1]
GH78 (1): NCTC9170_04243 [VTO34485.1]
GH102 (1): NCTC9170_00679 (MltA) [VTO31082.1]
GH103 (1): NCTC9170_00548 (MltB) [VTO30954.1]
GH105 (1): NCTC9170_04818 (YesR) [VTO35042.1]
GH108 (1): NCTC9170_03681 [VTO33930.1]
GH127 (1): NCTC9170_01435 [VTO31802.1]
GH186 (2): NCTC9170_03428 (MdoG) [VTO33684.1]; NCTC9170_04299 (MdoD) [VTO34540.1]
GHnc (2): NCTC9170_01429 [VTO31796.1]; NCTC9170_03461 (YceG) [VTO33715.1]
GT2 (10): NCTC9170_00012 (Pgac_1) [VTO30454.1]; NCTC9170_01471 (HyaD) [VTO31838.1]; NCTC9170_01995 (Pgac_2) [VTO32315.1]; NCTC9170_03748 (Acsab_2) [VTO33996.1]; NCTC9170_01473 [VTO31840.1]; NCTC9170_01458 [VTO31825.1]; NCTC9170_01339 (ArnC) [VTO31712.1]; NCTC9170_01377 (BcsA) [VTO31749.1]; NCTC9170_01387 (Acsab_1) [VTO31759.1]; NCTC9170_03429 (MdoH) [VTO33685.1]
GT4 (8): NCTC9170_00015 (fragment) [VTO30457.1]; NCTC9170_04917 (PimA) [VTO35130.1]; NCTC9170_04935 (fragment) [VTO35148.1]; NCTC9170_04939 (MshA) [VTO35152.1]; NCTC9170_04940 (CotsA) [VTO35153.1]; NCTC9170_04916 [VTO35129.1]; NCTC9170_01469 (RfaG) [VTO31836.1]; NCTC9170_01470 [VTO31837.1]
GT4+GT4 (1): NCTC9170_04918 (fragment) [VTO35131.1]
GT5 (1): NCTC9170_01290 (GlgA) [VTO31664.1]
GT9 (5): NCTC9170_03531 [VTO33784.1]; NCTC9170_01463 (RfaC) [VTO31830.1]; NCTC9170_01462 (RfaF) [VTO31829.1]; NCTC9170_01468 (RfaQ) [VTO31835.1]; NCTC9170_01466 [VTO31833.1]
GT19 (1): NCTC9170_02531 (LpxB) [VTO32828.1]
GT20 (1): NCTC9170_04821 (OtsA) [VTO35045.1]
GT26 (1): NCTC9170_01774 (TagA) [VTO32120.1]
GT28 (1): NCTC9170_02428 (MurG) [VTO32728.1]
GT30 (1): NCTC9170_01472 (WaaA) [VTO31839.1]
GT35 (3): NCTC9170_01283 (Malp_1) [VTO31657.1]; NCTC9170_03360 (Malp_3) [VTO33619.1]; NCTC9170_01289 (Malp_2) [VTO31663.1]
GT51 (4): NCTC9170_02499 (MrcB) [VTO32797.1]; NCTC9170_01116 (Pbpd_2) [VTO31498.1]; NCTC9170_00402 (Pbpd_1) [VTO30826.1]; NCTC9170_01263 (MrcA) [VTO31637.1]
GT56 (1): NCTC9170_01772 (WecF) [VTO32118.1]
GT73 (1): NCTC9170_01464 [VTO31831.1]
GT83 (1): NCTC9170_01336 (ArnT) [VTO31709.1]
GT119 (2): NCTC9170_02427 (FtsW) [VTO32727.1]; NCTC9170_03026 (MrdB) [VTO33305.1]
GT120 (1): NCTC9170_01773 [VTO32119.1]
GT121 (1): NCTC9170_01465 [VTO31832.1]
GT123 (1): NCTC9170_04941 [VTO35154.1]
PL22 (1): NCTC9170_00771 [VTO31167.1]
CE4 (1): NCTC9170_04139 [VTO34383.1]
CE4+GH153 (1): NCTC9170_01996 (PgaB) [VTO32316.1]
CE8 (1): NCTC9170_03148 (YbhC) [VTO33412.1]
CE9 (1): NCTC9170_03058 (NagA) [VTO33329.1]
CE11 (1): NCTC9170_02434 (LpxC) [VTO32734.1]
CBM34+GH13 (1): NCTC9170_02672 (TvaI) [VTO32960.1]
CBM41+CBM48+GH13 (1): NCTC9170_02497 (PulA) [VTO32795.1]
CBM48+GH13 (2): NCTC9170_01293 (GlgB) [VTO31667.1]; NCTC9170_01292 (GlgX) [VTO31666.1]
CBM50 (4): NCTC9170_04088 (YgaU) (fragment) [VTO34333.1]; NCTC9170_04800 (LytM) [VTO35024.1]; NCTC9170_00827 (YgeR) [VTO31222.1]; NCTC9170_00615 (NlpD) [VTO31020.1]